Phytohormone action > auxin > perception and signal transduction > transcriptional repressor *(IAA/AUX)
Solanum tuberosum, MapMan bin assignment (Mercator4 v7, UniTato)

Identifier: 10.2.2.2
Parent bin: Phytohormone action > auxin > perception and signal transduction

Genes assigned to this bin (26):
Soltu.DM.01G036470 Soltu.DM.03G000450 Soltu.DM.03G035020 Soltu.DM.03G035030 Soltu.DM.03G035190 Soltu.DM.03G035810 Soltu.DM.04G022540 Soltu.DM.04G031550 Soltu.DM.05G003890 Soltu.DM.06G001110 Soltu.DM.06G001120 Soltu.DM.06G014840 Soltu.DM.06G014850 Soltu.DM.06G019360 Soltu.DM.06G023410 Soltu.DM.06G034480 Soltu.DM.07G003450 Soltu.DM.07G007450 Soltu.DM.08G011110 Soltu.DM.09G018960 Soltu.DM.09G020550 Soltu.DM.09G025690 Soltu.DM.09G025700 Soltu.DM.09G027640 Soltu.DM.12G003310
Soltu.DM.12G025100
